Lipopolysaccharide biosynthesis in Celerinatantimonas diazotrophica

Class: Bacterial outer membrane biogenesis. Proteins placed by automatic annotation (unreviewed entries).

Member: 3-deoxy-8-phosphooctulonate synthase (EC 2.5.1.55). Genes: kdsA (EV690_2100, A0A4R1JM25)
  D-arabinose 5-phosphate + phosphoenolpyruvate + H2O = 3-deoxy-alpha-D-manno-2-octulosonate-8-phosphate + phosphate [RHEA:14053]
Member: Kdo2-lipid IVA acyltransferase (EC 2.3.1.241). Genes: lpxL (EV690_3170, A0A4R1J8X0)
  an alpha-Kdo-(2->4)-alpha-Kdo-(2->6)-lipid IVA + a fatty acyl-[ACP] = an alpha-Kdo-(2->4)-alpha-Kdo-(2->6)-(acyl)-lipid IVA + holo-[ACP] [RHEA:69396]
